One subsystem of EMBL GEMs Litorimicrobium taeanense DSM 22007, a genome-scale metabolic model of Litorimicrobium taeanense DSM 22007: 4 reactions and 8 genes.
The model file names no subsystems; reactions are grouped by the subsystem or pathway that their identifiers have in BiGG, VMH, KEGG or MetaCyc, so a group may be only a fragment of its pathway.

1. Glycolate oxidase, EC 1.1.3.15
   Glycolate + O2 -> Glyoxylate + Hydrogen peroxide  (cytosol)
   Genes: WP_090268896.1 or (WP_090270583.1 and WP_090270584.1 and WP_090270653.1)

2. Glyoxylate oxidase
   Glyoxylate + H2O + Nicotinamide adenine dinucleotide -> 2 H+ + Nicotinamide adenine dinucleotide - reduced + Oxalate  (cytosol)
   Genes: WP_090268861.1 or WP_090271076.1

3. Serine-glyoxilate aminotransferase, EC 2.6.1.45
   Glyoxylate + L-Serine <-> Glycine + Hydroxypyruvate  (cytosol)
   Genes: WP_090269711.1

4. Glycine oxidase, EC 1.4.3.19, 1.4.3.3
   Glycine + H2O + O2 -> Glyoxylate + Hydrogen peroxide + Ammonium  (cytosol)
   Genes: WP_090269093.1

Subsystem: Glyoxylate and dicarboxylate metabolism